MapMan bin: Vesicle trafficking > post-Golgi trafficking > target membrane fusion > membrane fusion complexes > Qc-type SNARE components > SYP7-group component
Species: Physcomitrium patens
Database: MapMan bin assignment (PLAZA 5.0)
Identifier: 22.3.5.1.4.3
Parent bin: Vesicle trafficking > post-Golgi trafficking > target membrane fusion > membrane fusion complexes > Qc-type SNARE components

Genes assigned to this bin (2):
- LOC112294260 (syntaxin-71)
- Pp3c6_23290
